Phytohormone action > signalling peptides > NCRP (non-cysteine-rich-peptide) category > CLE-TDIF-peptide activity
Oryza sativa Japonica Group, MapMan bin assignment (MapMan store resource 541)

Identifier: 11.10.1.9
Parent bin: Phytohormone action > signalling peptides > NCRP (non-cysteine-rich-peptide) category
Child terms with annotated genes: Phytohormone action > signalling peptides > NCRP (non-cysteine-rich-peptide) category > CLE-TDIF-peptide activity > TDIF-precursor polypeptide (1)

Phytohormone action > signalling peptides > NCRP (non-cysteine-rich-peptide) category > CLE-TDIF-peptide activity > TDIF-precursor polypeptide (1):
- LOC_Os02g56490
